Pathway: Lysine biosynthesis - Liberibacter crescens
KEGG pathway lcc00300
Organism: Liberibacter crescens (Prokaryotes > Bacteria > Alphaproteobacteria > Liberibacter)
The steps and any description are KEGG's general ones. This genome's genes are matched to them by orthology.
Class: Metabolism > Amino acid metabolism

## Lysine biosynthesis, succinyl-DAP pathway, aspartate => lysine (module M00016, complete in this genome)
1. L-Aspartate => 4-Phospho-L-aspartate. ATP + L-Aspartate <=> ADP + 4-Phospho-L-aspartate (R00480, EC 2.7.2.4). Catalysed by aspartate kinase: B488_02770.
2. 4-Phospho-L-aspartate => L-Aspartate 4-semialdehyde. L-Aspartate 4-semialdehyde + Orthophosphate + NADP+ <=> 4-Phospho-L-aspartate + NADPH + H+ (R02291, EC 1.2.1.11). Catalysed by aspartate-semialdehyde dehydrogenase: B488_10480.
3. L-Aspartate 4-semialdehyde => (2S,4S)-4-Hydroxy-2,3,4,5-tetrahydrodipicolinate. L-Aspartate 4-semialdehyde + Pyruvate <=> (2S,4S)-4-Hydroxy-2,3,4,5-tetrahydrodipicolinate + H2O (R10147, EC 4.3.3.7). Catalysed by 4-hydroxy-tetrahydrodipicolinate synthase: B488_05510.
4. (2S,4S)-4-Hydroxy-2,3,4,5-tetrahydrodipicolinate => 2,3,4,5-Tetrahydrodipicolinate. 2,3,4,5-Tetrahydrodipicolinate + NAD+ + H2O <=> (2S,4S)-4-Hydroxy-2,3,4,5-tetrahydrodipicolinate + NADH + H+ (R04198, EC 1.17.1.8). Catalysed by 4-hydroxy-tetrahydrodipicolinate reductase: B488_06970. Alternatively: 2,3,4,5-Tetrahydrodipicolinate + NADP+ + H2O <=> (2S,4S)-4-Hydroxy-2,3,4,5-tetrahydrodipicolinate + NADPH + H+ (R04199, EC 1.17.1.8). Catalysed by 4-hydroxy-tetrahydrodipicolinate reductase: B488_06970.
5. 2,3,4,5-Tetrahydrodipicolinate => N-Succinyl-2-L-amino-6-oxoheptanedioate. Succinyl-CoA + 2,3,4,5-Tetrahydrodipicolinate + H2O <=> CoA + N-Succinyl-2-L-amino-6-oxoheptanedioate (R04365, EC 2.3.1.117). Catalysed by 2,3,4,5-tetrahydropyridine-2,6-dicarboxylate N-succinyltransferase: B488_00380.
6. N-Succinyl-2-L-amino-6-oxoheptanedioate <=> N-Succinyl-LL-2,6-diaminoheptanedioate. N-Succinyl-LL-2,6-diaminoheptanedioate + 2-Oxoglutarate <=> N-Succinyl-2-L-amino-6-oxoheptanedioate + L-Glutamate (R04475, EC 2.6.1.17). Catalysed by acetylornithine/N-succinyldiaminopimelate aminotransferase: B488_01500.
7. N-Succinyl-LL-2,6-diaminoheptanedioate => LL-2,6-Diaminoheptanedioate. N-Succinyl-LL-2,6-diaminoheptanedioate + H2O <=> Succinate + LL-2,6-Diaminoheptanedioate (R02734, EC 3.5.1.18). Catalysed by succinyl-diaminopimelate desuccinylase: B488_00370.
8. LL-2,6-Diaminoheptanedioate <=> meso-2,6-Diaminoheptanedioate (R02735, EC 5.1.1.7). Catalysed by diaminopimelate epimerase: B488_12670.
9. meso-2,6-Diaminoheptanedioate => L-Lysine. meso-2,6-Diaminoheptanedioate <=> L-Lysine + CO2 (R00451, EC 4.1.1.20). Catalysed by diaminopimelate decarboxylase: B488_02090.

## Further reactions
meso-2,6-Diaminoheptanedioate => UDP-N-acetylmuramoyl-L-alanyl-gamma-D-glutamyl-meso-2,6-diaminopimelate. ATP + UDP-N-acetylmuramoyl-L-alanyl-D-glutamate + meso-2,6-Diaminoheptanedioate <=> ADP + Orthophosphate + UDP-N-acetylmuramoyl-L-alanyl-gamma-D-glutamyl-meso-2,6-diaminopimelate (R02788, EC 6.3.2.13). Catalysed by UDP-N-acetylmuramoyl-L-alanyl-D-glutamate--2,6-diaminopimelate ligase: B488_07160.
UDP-N-acetylmuramoyl-L-alanyl-gamma-D-glutamyl-meso-2,6-diaminopimelate => UDP-N-acetylmuramoyl-L-alanyl-D-glutamyl-6-carboxy-L-lysyl-D-alanyl-D-alanine. ATP + UDP-N-acetylmuramoyl-L-alanyl-gamma-D-glutamyl-meso-2,6-diaminopimelate + D-Alanyl-D-alanine <=> ADP + Orthophosphate + UDP-N-acetylmuramoyl-L-alanyl-D-glutamyl-6-carboxy-L-lysyl-D-alanyl-D-alanine (R04617, EC 6.3.2.10). Catalysed by UDP-N-acetylmuramoyl-tripeptide--D-alanyl-D-alanine ligase: B488_07150.
L-Homoserine <=> L-Aspartate 4-semialdehyde. L-Homoserine + NAD+ <=> L-Aspartate 4-semialdehyde + NADH + H+ (R01773, EC 1.1.1.3). Catalysed by homoserine dehydrogenase: B488_04420.
L-Homoserine <=> L-Aspartate 4-semialdehyde. L-Homoserine + NADP+ <=> L-Aspartate 4-semialdehyde + NADPH + H+ (R01775, EC 1.1.1.3). Catalysed by homoserine dehydrogenase: B488_04420.

## Modules complete in this genome
Lysine biosynthesis, succinyl-DAP pathway, aspartate => lysine (M00016)
